Organism: Halorarum salinum. Proteins placed by automatic annotation (unreviewed entries).

Sub-pathway: L-valine from pyruvate
Step 1 of 4: acetolactate synthase (EC 2.2.1.6). Genes: ilvB (HUG12_17920, A0A7D5QFI7)
  2 pyruvate + H(+) = (2S)-2-acetolactate + CO2 [RHEA:25249]
Step 2 of 4: ketol-acid reductoisomerase (NADP(+)) (EC 1.1.1.86); ketol-acid reductoisomerase [NAD(P)(+)] (EC 1.1.1.383); ketol-acid reductoisomerase (NAD(+)) (EC 1.1.1.382). Genes: ilvC (HUG12_17910, A0A7D5QDS7)
  (2R)-2,3-dihydroxy-3-methylbutanoate + NADP(+) = (2S)-2-acetolactate + NADPH + H(+) [RHEA:22068]
  (2R,3R)-2,3-dihydroxy-3-methylpentanoate + NADP(+) = (S)-2-ethyl-2-hydroxy-3-oxobutanoate + NADPH + H(+) [RHEA:13493]
  (2R)-2,3-dihydroxy-3-methylbutanoate + NAD(+) = (2S)-2-acetolactate + NADH + H(+) [RHEA:30627]
Step 3 of 4: dihydroxy-acid dehydratase (EC 4.2.1.9). Genes: ilvD (HUG12_07115, A0A7D5L9X7)
  (2R)-2,3-dihydroxy-3-methylbutanoate = 3-methyl-2-oxobutanoate + H2O [RHEA:24809]
  (2R,3R)-2,3-dihydroxy-3-methylpentanoate = (S)-3-methyl-2-oxopentanoate + H2O [RHEA:27694]
Step 4 of 4: branched-chain-amino-acid transaminase (EC 2.6.1.42). Genes: ilvE (HUG12_17995, A0A7D5LDN8)
  L-isoleucine + 2-oxoglutarate = (S)-3-methyl-2-oxopentanoate + L-glutamate [RHEA:24801]
  L-valine + 2-oxoglutarate = 3-methyl-2-oxobutanoate + L-glutamate [RHEA:24813]
  L-leucine + 2-oxoglutarate = 4-methyl-2-oxopentanoate + L-glutamate [RHEA:18321]

Not placed at a step:
Other members. Genes: ilvC (HUG12_08535, A0A7D5LAE8), ilvN (HUG12_17915, A0A7D5LDL2)

Pathway: L-valine biosynthesis (amino-acid biosynthesis) in Halorarum salinum.
